# RNA processing > organelle machinery > ribonuclease activities

Organism: Citrus clementina
Source: MapMan bin assignment (PLAZA 5.0)

RNA processing > organelle machinery > ribonuclease activities > polynucleotide phosphorylase (PNP) (3):
LOC18050882, LOC18046271, Ciclev10024655m.g

RNA processing > organelle machinery > ribonuclease activities > exoribonuclease (RNase R) (1):
LOC18039738

RNA processing > organelle machinery > ribonuclease activities > endoribonuclease (RNase E) (1):
LOC18051720

RNA processing > organelle machinery > ribonuclease activities > exo-/endoribonuclease (RNase J) (1):
LOC18048021

RNA processing > organelle machinery > ribonuclease activities > endoribonuclease (CSP41) (2):
- LOC18049453 (chloroplast stem-loop binding protein of 41 kDa a, chloroplastic)
- LOC18040980 (chloroplast stem-loop binding protein of 41 kDa b, chloroplastic)

RNA processing > organelle machinery > ribonuclease activities > exoribonuclease (ERIL) (1):
- LOC18054018 (uncharacterized exonuclease domain-containing protein At3g15140)

RNA processing > organelle machinery > ribonuclease activities > endoribonuclease (MNU) (1):
LOC18036588

RNA processing > organelle machinery > ribonuclease activities > endoribonuclease (RNC3/4) (1):
- LOC18036012 (uncharacterized LOC18036012)

RNA processing > organelle machinery > ribonuclease activities > endoribonuclease (YbeY) (2):
Ciclev10010169m.g LOC18055031

Identifier: 16.11.1
Parent bin: RNA processing > organelle machinery
Child terms with annotated genes: RNA processing > organelle machinery > ribonuclease activities > polynucleotide phosphorylase (PNP) (3); RNA processing > organelle machinery > ribonuclease activities > exoribonuclease (RNase R) (1); RNA processing > organelle machinery > ribonuclease activities > endoribonuclease (RNase E) (1); RNA processing > organelle machinery > ribonuclease activities > exo-/endoribonuclease (RNase J) (1); RNA processing > organelle machinery > ribonuclease activities > endoribonuclease (CSP41) (2); RNA processing > organelle machinery > ribonuclease activities > exoribonuclease (ERIL) (1); RNA processing > organelle machinery > ribonuclease activities > endoribonuclease (MNU) (1); RNA processing > organelle machinery > ribonuclease activities > endoribonuclease (RNC3/4) (1); RNA processing > organelle machinery > ribonuclease activities > endoribonuclease (YbeY) (2)
